Photosynthesis > photophosphorylation > ATP synthase complex > peripheral CF1 subcomplex > subunit alpha
Spirodela polyrhiza, MapMan bin assignment (MapMan store resource 545)

Identifier: 1.1.9.2.1
Parent bin: Photosynthesis > photophosphorylation > ATP synthase complex > peripheral CF1 subcomplex

Genes assigned to this bin (1):
- yp_004769615.1
